One subsystem of Path2Models BMID000000142098, a genome-scale metabolic model of Mycobacterium liflandii (strain 128FXT): 11 reactions and 14 genes.
The model assigns no subsystems; reactions are grouped by the KEGG pathway of their KEGG reaction, so a group may be only a fragment of its pathway. Arrows are two-way because the pipeline did not curate directions.

1. N-Methylhistamine:oxygen oxidoreductase (deaminating) (copper-containing), EC 1.4.3.4
   H2O + N(tele)-methylhistaminium + dioxygen ⇌ NH4(+) + hydrogen peroxide + 1-methylimidazole-4-acetaldehyde  (intracellular)
   Genes: MULP_01560 or MULP_03628
   KEGG R04674

2. 1-(5-phospho-D-ribosyl)-ATP:diphosphate phospho-alpha-D-ribosyl-transferase, EC 2.4.2.17
   ATP + 5-phosphoribosyl diphosphate ⇌ diphosphate(3-) + 1-(5-phospho-D-ribosyl)-ATP  (intracellular)
   Genes: MULP_03362
   KEGG R01071

3. Phosphoribosyl-ATP pyrophosphohydrolase, EC 3.6.1.31
   H(+) + diphosphate(3-) + 1-(5-phosphoribosyl)-5'-AMP ⇌ 1-(5-phospho-D-ribosyl)-ATP + H2O  (intracellular)
   Genes: MULP_03363
   KEGG R04035

4. 5-Amino-2-oxopentanoate:2-oxoglutarate aminotransferase, EC 2.6.1.9
   3-(imidazol-4-yl)-2-oxopropyl phosphate(2-) + L-glutamate ⇌ L-histidinol phosphate(1-) + 2-oxoglutarate  (intracellular)
   Genes: MULP_03225 or MULP_03541 or MULP_05600
   KEGG R03243

5. L-Histidinol-phosphate phosphohydrolase, EC 3.1.3.15
   L-histidinol(1+) + phosphate ⇌ L-histidinol phosphate(1-) + H2O  (intracellular)
   Genes: MULP_01629
   KEGG R03013

6. D-erythro-1-(Imidazol-4-yl)glycerol 3-phosphate hydro-lyase, EC 4.2.1.19
   3-(imidazol-4-yl)-2-oxopropyl phosphate(2-) + H2O ⇌ D-erythro-1-(imidazol-4-yl)glycerol 3-phosphate(2-)  (intracellular)
   Genes: MULP_03224
   KEGG R03457

7. R04558, EC 2.4.2.-, 4.1.3.-
   H(+) + D-erythro-1-(imidazol-4-yl)glycerol 3-phosphate(2-) + 5-amino-1-(5-phospho-D-ribosyl)imidazole-4-carboxamide(2-) + L-glutamate ⇌ 5-[(5-phospho-1-deoxy-D-ribulos-1-ylimino)methylamino]-1-(5-phospho-D-ribosyl)imidazole-4-carboxamide + L-glutamine zwitterion  (intracellular)
   Genes: MULP_03220 or MULP_03223
   KEGG R04558

8. N-(5'-Phospho-D-ribosylformimino)-5-amino-1- (5''-phospho-D-ribosyl)-4-imidazolecarboxamide ketol-isomerase, EC 5.3.1.16
   1-(5-phospho-D-ribosyl)-5-[(5-phospho-D-ribosylamino)methylideneamino]imidazole-4-carboxamide(4-) ⇌ 5-[(5-phospho-1-deoxy-D-ribulos-1-ylimino)methylamino]-1-(5-phospho-D-ribosyl)imidazole-4-carboxamide  (intracellular)
   Genes: MULP_03222
   KEGG R04640

9. 1-(5-phospho-D-ribosyl)-AMP 1,6-hydrolase, EC 3.5.4.19
   1-(5-phospho-D-ribosyl)-5-[(5-phospho-D-ribosylamino)methylideneamino]imidazole-4-carboxamide(4-) ⇌ 1-(5-phosphoribosyl)-5'-AMP + H2O  (intracellular)
   Genes: MULP_03219
   KEGG R04037

10. L-histidinal:NAD+ oxidoreductase, EC 1.1.1.23
   H2O + L-histidinal + NAD(+) ⇌ 2 H(+) + NADH(2-) + L-histidine zwitterion  (intracellular)
   Genes: MULP_03226
   KEGG R01163

11. L-Histidinol:NAD+ oxidoreductase, EC 1.1.1.23
   H(+) + NADH(2-) + L-histidinal ⇌ L-histidinol(1+) + NAD(+)  (intracellular)
   Genes: MULP_03226
   KEGG R03012

Genes: MULP_01560, MULP_03628, MULP_03362, MULP_03226, MULP_01629, MULP_03225, MULP_03541, MULP_05600, MULP_03224, MULP_03222, MULP_03219, MULP_03363, MULP_03220, MULP_03223

Subsystem: Histidine metabolism